A KEGG organism pathway
Organism: Thermococcus kodakarensis (Prokaryotes > Archaea > Methanobacteriota > Thermococcus)
Projected from a reference pathway through KEGG orthologs, so not all of it need apply to this organism.

Interactions and regulation (reference wiring, genes placed by orthology):
  TK0634 [cheA] activates TK0632 [cheY] and TK0633 [cheB] by phosphorylation.
  TK0633 [cheB] activates and inhibits TK0638 [mcp] group (TK0638 [mcp], TK2147 [mcp], TK0156 [mcp], TK0630 [mcp]) by demethylation.
  TK0638 [mcp] group activates the complex of TK0629 [cheW] + TK0634 [cheA].
  TK0632 [cheY] dissociates from TK0636 [cheC]/TK0637 [cheC].
  TK0636 [cheC]/TK0637 [cheC] binds TK0639 [cheD].
  TK0639 [cheD] activates TK0638 [mcp] group.
  TK0631 [cheR] activates and inhibits TK0638 [mcp] group by methylation.

Genes:
  TK0638: methyl-accepting chemotaxis protein [K03406]
  TK2147: methyl-accepting chemotaxis protein [K03406]
  TK0156: methyl-accepting chemotaxis protein [K03406]
  TK0630: methyl-accepting chemotaxis protein [K03406]
  TK0634: chemotaxis histidine kinase [K03407; EC 2.7.13.3]
  TK0629: chemotaxis signal transduction protein [K03408]
  TK0632: chemotaxis response regulator [K03413]
  TK0636: chemotaxis protein cheC [K03410]
  TK0637: chemotaxis protein cheC [K03410]
  TK0633: chemotaxis protein-glutamate methylesterase [K03412; EC 3.1.1.61, 3.5.1.44]
  TK0639: chemotaxis protein cheD [K03411; EC 3.5.1.44]
  TK0631: chemotaxis protein methyltransferase [K00575; EC 2.1.1.80]

The pathway described above: Bacterial chemotaxis - Thermococcus kodakarensis
KEGG pathway tko02030
Class: Cellular Processes > Cell motility
